Organism: Aegilops tauschii
Source: MapMan bin assignment (PLAZA 5.0)

Genes assigned to this bin (2):
- AET1Gv20654300
- AET3Gv20845400

MapMan bin: Vesicle trafficking > exocytic trafficking > secretory vesicle trafficking > ECHIDNA-YIP trafficking complex > component YIP4
Identifier: 22.5.3.2.2
Parent bin: Vesicle trafficking > exocytic trafficking > secretory vesicle trafficking > ECHIDNA-YIP trafficking complex
